Pathway: Glycolysis / Gluconeogenesis - Ornithinimicrobium avium
KEGG pathway orn00010
Organism: Ornithinimicrobium avium (Prokaryotes > Bacteria > Actinomycetota > Ornithinimicrobium)
Projected from a reference pathway through KEGG orthologs, so not all of it need apply to this organism.
Only part of this genome's gene assignments is listed here.
Class: Metabolism > Carbohydrate metabolism

Glycolysis is the process of converting glucose into pyruvate and generating small amounts of ATP (energy) and NADH (reducing power). It is a central pathway that produces important precursor metabolites: six-carbon compounds of glucose-6P and fructose-6P and three-carbon compounds of glycerone-P, glyceraldehyde-3P, glycerate-3P, phosphoenolpyruvate, and pyruvate. Acetyl-CoA, another important precursor metabolite, is produced by oxidative decarboxylation of pyruvate. When the enzyme genes of this pathway are examined in completely sequenced genomes, the reaction steps of three-carbon compounds from glycerone-P to pyruvate form a conserved core module, which is found in almost all organisms and which sometimes contains operon structures in bacterial genomes. Gluconeogenesis is a synthesis pathway of glucose from noncarbohydrate precursors. It is essentially a reversal of glycolysis with minor variations of alternative paths.

Glycolysis (Embden-Meyerhof pathway), glucose => pyruvate (module M00001, complete in this genome):
1) alpha-D-Glucose => alpha-D-Glucose 6-phosphate. ATP + alpha-D-Glucose <=> ADP + alpha-D-Glucose 6-phosphate (R01786, EC 2.7.1.2). Catalysed by glucokinase: DV701_05155, DV701_08915. Alternatively: Polyphosphate + alpha-D-Glucose <=> Polyphosphate + alpha-D-Glucose 6-phosphate (R02189, EC 2.7.1.63). Catalysed by polyphosphate glucokinase: DV701_01665.
2) alpha-D-Glucose 6-phosphate <=> D-Fructose 6-phosphate (R13199, EC 5.3.1.9). Catalysed by glucose-6-phosphate isomerase: DV701_02345.
3) D-Fructose 6-phosphate => D-Fructose 1,6-bisphosphate. ATP + D-Fructose 6-phosphate <=> ADP + D-Fructose 1,6-bisphosphate (R00756, EC 2.7.1.11). Catalysed by ATP-dependent phosphofructokinase / diphosphate-dependent phosphofructokinase: DV701_10590, DV701_11830.
4) D-Fructose 1,6-bisphosphate <=> Glycerone phosphate + D-Glyceraldehyde 3-phosphate (R01068, EC 4.1.2.13). Catalysed by fructose-bisphosphate aldolase, class II: DV701_14065.
5) Glycerone phosphate <=> D-Glyceraldehyde 3-phosphate. D-Glyceraldehyde 3-phosphate <=> Glycerone phosphate (R01015, EC 5.3.1.1). Catalysed by triosephosphate isomerase (TIM): DV701_02320.
6) D-Glyceraldehyde 3-phosphate <=> 3-Phospho-D-glyceroyl phosphate. D-Glyceraldehyde 3-phosphate + Orthophosphate + NAD+ <=> 3-Phospho-D-glyceroyl phosphate + NADH + H+ (R01061, EC 1.2.1.12). Catalysed by glyceraldehyde 3-phosphate dehydrogenase (phosphorylating): gap (DV701_02310).
7) 3-Phospho-D-glyceroyl phosphate <=> 3-Phospho-D-glycerate. ATP + 3-Phospho-D-glycerate <=> ADP + 3-Phospho-D-glyceroyl phosphate (R01512, EC 2.7.2.3). Catalysed by phosphoglycerate kinase: DV701_02315.
8) 3-Phospho-D-glycerate <=> 2-Phospho-D-glycerate. 2-Phospho-D-glycerate <=> 3-Phospho-D-glycerate (R01518, EC 5.4.2.11). Catalysed by 2,3-bisphosphoglycerate-dependent phosphoglycerate mutase: DV701_08495.
9) 2-Phospho-D-glycerate <=> Phosphoenolpyruvate. 2-Phospho-D-glycerate <=> Phosphoenolpyruvate + H2O (R00658, EC 4.2.1.11). Catalysed by enolase 1/2/3: DV701_15350.
10) Phosphoenolpyruvate => Pyruvate. ATP + Pyruvate <=> ADP + Phosphoenolpyruvate (R00200, EC 2.7.1.40). Catalysed by pyruvate kinase: pyk (DV701_02135).

Gluconeogenesis, oxaloacetate => fructose-6P (module M00003, complete in this genome):
1) Oxaloacetate => Phosphoenolpyruvate. GTP + Oxaloacetate <=> GDP + Phosphoenolpyruvate + CO2 (R00431, EC 4.1.1.32). Catalysed by phosphoenolpyruvate carboxykinase (GTP): DV701_09335. Alternatively: ITP + Oxaloacetate <=> IDP + Phosphoenolpyruvate + CO2 (R00726, EC 4.1.1.32). Catalysed by phosphoenolpyruvate carboxykinase (GTP): DV701_09335.
2) Phosphoenolpyruvate <=> 2-Phospho-D-glycerate. Reaction R00658 (DV701_15350), as in step 9 of module M00001.
3) 2-Phospho-D-glycerate <=> 3-Phospho-D-glycerate. Reaction R01518 (DV701_08495), as in step 8 of module M00001.
4) 3-Phospho-D-glycerate <=> 3-Phospho-D-glyceroyl phosphate. Reaction R01512 (DV701_02315), as in step 7 of module M00001.
5) 3-Phospho-D-glyceroyl phosphate <=> D-Glyceraldehyde 3-phosphate. Reaction R01061 (gap), as in step 6 of module M00001.
6) D-Glyceraldehyde 3-phosphate <=> Glycerone phosphate. Reaction R01015 (DV701_02320), as in step 5 of module M00001.
7) Glycerone phosphate + D-Glyceraldehyde 3-phosphate <=> D-Fructose 1,6-bisphosphate. Reaction R01068 (DV701_14065), as in step 4 of module M00001.
8) D-Fructose 1,6-bisphosphate => D-Fructose 6-phosphate. D-Fructose 1,6-bisphosphate + H2O <=> D-Fructose 6-phosphate + Orthophosphate (R00762, EC 3.1.3.11). Catalysed by fructose-1,6-bisphosphatase II: glpX (DV701_17110).

Pyruvate oxidation, pyruvate => acetyl-CoA (module M00307, complete in this genome):
1) Pyruvate + Thiamin diphosphate => 2-(alpha-Hydroxyethyl)thiamine diphosphate. Pyruvate + Thiamin diphosphate <=> 2-(alpha-Hydroxyethyl)thiamine diphosphate + CO2 (R00014, EC 1.2.4.1). Catalysed by pyruvate dehydrogenase E1 component: aceE (DV701_01595).
2) 2-(alpha-Hydroxyethyl)thiamine diphosphate + Enzyme N6-(lipoyl)lysine <=> [Dihydrolipoyllysine-residue acetyltransferase] S-acetyldihydrolipoyllysine + Thiamin diphosphate (R03270, EC 1.2.4.1). Catalysed by pyruvate dehydrogenase E1 component: aceE.
3) [Dihydrolipoyllysine-residue acetyltransferase] S-acetyldihydrolipoyllysine <=> Acetyl-CoA + Enzyme N6-(dihydrolipoyl)lysine. Acetyl-CoA + Enzyme N6-(dihydrolipoyl)lysine <=> CoA + [Dihydrolipoyllysine-residue acetyltransferase] S-acetyldihydrolipoyllysine (R02569, EC 2.3.1.12). Catalysed by pyruvate dehydrogenase E2 component (dihydrolipoyllysine-residue acetyltransferase): sucB (DV701_05305).
Alternative to steps 1-3: Pyruvate => Acetyl-CoA. Pyruvate + CoA + NAD+ <=> Acetyl-CoA + CO2 + NADH + H+ (R00209, EC 1.2.1.104). Catalysed by pyruvate dehydrogenase E1 component: aceE; dihydrolipoyl dehydrogenase: lpdA (DV701_05300), lpdA (DV701_08980); pyruvate dehydrogenase E2 component (dihydrolipoyllysine-residue acetyltransferase): sucB. Alternatively: 2 Reduced ferredoxin + Acetyl-CoA + CO2 + 2 H+ <=> 2 Oxidized ferredoxin + Pyruvate + CoA (R01196, EC 1.2.7.11). Catalysed by 2-oxoglutarate/2-oxoacid ferredoxin oxidoreductase subunit alpha: DV701_16450; 2-oxoglutarate/2-oxoacid ferredoxin oxidoreductase subunit beta: DV701_16445.
4) Enzyme N6-(dihydrolipoyl)lysine <=> Enzyme N6-(lipoyl)lysine. Enzyme N6-(dihydrolipoyl)lysine + NAD+ <=> Enzyme N6-(lipoyl)lysine + NADH + H+ (R07618, EC 1.8.1.4). Catalysed by dihydrolipoyl dehydrogenase: lpdA.

Further reactions:
alpha-D-Glucose <=> beta-D-Glucose (R01602, EC 5.1.3.3). Catalysed by aldose 1-epimerase: DV701_04085.
beta-D-Glucose => beta-D-Glucose 6-phosphate. ATP + beta-D-Glucose <=> ADP + beta-D-Glucose 6-phosphate (R01600, EC 2.7.1.2). Catalysed by glucokinase: DV701_05155, DV701_08915.
beta-D-Glucose => beta-D-Glucose 6-phosphate. Polyphosphate + beta-D-Glucose <=> Polyphosphate + beta-D-Glucose 6-phosphate (R02187, EC 2.7.1.63). Catalysed by polyphosphate glucokinase: DV701_01665.
alpha-D-Glucose 6-phosphate <=> beta-D-Glucose 6-phosphate (R02739, EC 5.1.3.15, 5.3.1.9). Catalysed by glucose-6-phosphate 1-epimerase: DV701_02990; glucose-6-phosphate isomerase: DV701_02345.
alpha-D-Glucose 6-phosphate <=> beta-D-Fructose 6-phosphate (R02740, EC 5.3.1.9). Catalysed by glucose-6-phosphate isomerase: DV701_02345.
D-Fructose 6-phosphate <=> D-Fructose 1,6-bisphosphate. Diphosphate + D-Fructose 6-phosphate <=> Orthophosphate + D-Fructose 1,6-bisphosphate (R00764, EC 2.7.1.90). Catalysed by ATP-dependent phosphofructokinase / diphosphate-dependent phosphofructokinase: DV701_10590, DV701_11830.
Pyruvate <=> Phosphoenolpyruvate. ATP + Pyruvate + Orthophosphate <=> AMP + Phosphoenolpyruvate + Diphosphate (R00206, EC 2.7.9.1). Catalysed by pyruvate, orthophosphate dikinase: DV701_06410.
Acetyl-CoA => Acetate. ATP + Acetate + CoA <=> ADP + Acetyl-CoA + Orthophosphate (R00229, EC 6.2.1.13). Catalysed by acetate---CoA ligase (ADP-forming): DV701_11145.
Acetate => Acetyl-CoA. ATP + Acetate + CoA <=> AMP + Diphosphate + Acetyl-CoA (R00235, EC 6.2.1.1). Catalysed by acetyl-CoA synthetase: DV701_10090, acs (DV701_10840), DV701_11000.
Acetaldehyde <=> Acetate. Acetaldehyde + NAD+ + H2O <=> Acetate + NADH + H+ (R00710, EC 1.2.1.3). Catalysed by aldehyde dehydrogenase (NAD+): DV701_00225, DV701_04975, DV701_08365, DV701_17820.
Ethanol <=> Acetaldehyde. Ethanol + NAD+ <=> Acetaldehyde + NADH + H+ (R00754, EC 1.1.1.1). Catalysed by alcohol dehydrogenase, propanol-preferring: DV701_18015.
D-Glucose 1-phosphate <=> alpha-D-Glucose 6-phosphate (R00959, EC 5.4.2.2). Catalysed by phosphoglucomutase: DV701_08145.

Modules complete in this genome:
Glycolysis, core module involving three-carbon compounds (M00002)
Gluconeogenesis, oxaloacetate => fructose-6P (M00003)
Glycolysis (Embden-Meyerhof pathway), glucose => pyruvate (M00001)
Pyruvate oxidation, pyruvate => acetyl-CoA (M00307)
